Organism: Malassezia globosa CBS 7966. Proteins placed by automatic annotation (unreviewed entries).

Sub-pathway: riboflavin from 2-hydroxy-3-oxobutyl phosphate and 5-amino-6-(D-ribitylamino)uracil
Step 1 of 2: 6,7-dimethyl-8-ribityllumazine synthase (EC 2.5.1.78). Genes: MGL_0356 (A8PT25)
  (2S)-2-hydroxy-3-oxobutyl phosphate + 5-amino-6-(D-ribitylamino)uracil = 6,7-dimethyl-8-(1-D-ribityl)lumazine + phosphate + 2 H2O + H(+) [RHEA:26152]

Not placed at a step:
Other members. Genes: MGL_0570 (A8PR14)

Pathway: riboflavin biosynthesis (cofactor biosynthesis) in Malassezia globosa CBS 7966.
